# Chromatin organisation > DNA methylation > RNA-directed DNA methylation (RdDM) pathway > regulatory protein (IDN/IDP)

Organism: Brassica rapa
Source: MapMan bin assignment (PLAZA 5.0)

Genes assigned to this bin (11):
- BraA01t00719Z
- BraA05t22491Z
- BraA06t24364Z
- BraA06t24987Z
- BraA06t25720Z
- BraA07t30329Z
- BraA09t39457Z
- BraA09t41484Z
- BraA09t41635Z
- BraA09t41689Z
- BraA10t43743Z

Identifier: 12.5.1.4
Parent bin: Chromatin organisation > DNA methylation > RNA-directed DNA methylation (RdDM) pathway
